Ascorbate and aldarate metabolism - Kushneria marisflavi
KEGG pathway kma00053
Organism: Kushneria marisflavi (Prokaryotes > Bacteria > other Gammaproteobacteria > Kushneria)
Derived from the reference map by orthology, which does not show that the pathway is active here.
Class: Metabolism > Carbohydrate metabolism

UDP-GlcA/GalA biosynthesis, UDP-Glc => UDP-GlcA => UDP-GalA (module M00999, complete in this genome)
1. UDP-glucose => UDP-glucuronate. UDP-glucose + H2O + 2 NAD+ <=> UDP-glucuronate + 2 NADH + 2 H+ (R00286, EC 1.1.1.22). Catalysed by UDPglucose 6-dehydrogenase: B9H00_10110, B9H00_00190.
2. UDP-glucuronate <=> UDP-D-galacturonate (R01385, EC 5.1.3.6). Catalysed by UDP-glucuronate 4-epimerase: B9H00_06235.

Further reactions
- L-Gulonate <=> L-Gulono-1,4-lactone. L-Gulono-1,4-lactone + H2O <=> L-Gulonate (R02933, EC 3.1.1.17). Catalysed by gluconolactonase: B9H00_05785, B9H00_01460, B9H00_12330.
- L-Galactose => L-Galactono-1,4-lactone. L-Galactose + NAD+ <=> L-Galactono-1,4-lactone + NADH + H+ (R07675, EC 1.1.1.122). Catalysed by D-threo-aldose 1-dehydrogenase: B9H00_02240.
- D-Glucuronolactone <=> D-Glucarate. D-Glucuronolactone + NAD+ + 2 H2O <=> D-Glucarate + NADH + H+ (R02957, EC 1.2.1.3). Catalysed by aldehyde dehydrogenase (NAD+): B9H00_08345, B9H00_10275.
- D-Glucarate <=> 5-Dehydro-4-deoxy-D-glucarate. D-Glucarate <=> 5-Dehydro-4-deoxy-D-glucarate + H2O (R02752, EC 4.2.1.40). Catalysed by glucarate dehydratase: gudD (B9H00_15750).
- 5-Dehydro-4-deoxy-D-glucarate <=> 2,5-Dioxopentanoate. 5-Dehydro-4-deoxy-D-glucarate <=> 2,5-Dioxopentanoate + H2O + CO2 (R02279, EC 4.2.1.41). Catalysed by 5-dehydro-4-deoxyglucarate dehydratase: B9H00_15730.
- 2,5-Dioxopentanoate <=> 2-Oxoglutarate. 2,5-Dioxopentanoate + NADP+ + H2O <=> 2-Oxoglutarate + NADPH + H+ (R00264, EC 1.2.1.26, 1.2.1.3). Catalysed by aldehyde dehydrogenase (NAD+): B9H00_08345, B9H00_10275; 2,5-dioxopentanoate dehydrogenase: B9H00_15755.
- D-Glucarate <=> 2-Dehydro-3-deoxy-D-glucarate. D-Glucarate <=> 2-Dehydro-3-deoxy-D-glucarate + H2O (R08056, EC 4.2.1.40). Catalysed by glucarate dehydratase: gudD.
- D-Galacturonate => D-Galactaro-1,5-lactone. D-Galacturonate + NAD+ <=> D-Galactaro-1,5-lactone + NADH + H+ (R10841, EC 1.1.1.203). Catalysed by uronate dehydrogenase: B9H00_15685.
- D-Galactaro-1,5-lactone <=> D-Galactaro-1,4-lactone (R10846, EC 5.4.1.4). Catalysed by D-galactarolactone isomerase: B9H00_01440.
- 3-Dehydro-L-gulonate <=> (4R,5S)-4,5,6-Trihydroxy-2,3-dioxohexanoate. 3-Dehydro-L-gulonate + NAD+ <=> (4R,5S)-4,5,6-Trihydroxy-2,3-dioxohexanoate + NADH + H+ (R02637, EC 1.1.1.130). Catalysed by 3-dehydro-L-gulonate 2-dehydrogenase: B9H00_15710.
- 3-Dehydro-L-gulonate <=> (4R,5S)-4,5,6-Trihydroxy-2,3-dioxohexanoate. 3-Dehydro-L-gulonate + NADP+ <=> (4R,5S)-4,5,6-Trihydroxy-2,3-dioxohexanoate + NADPH + H+ (R02639, EC 1.1.1.130). Catalysed by 3-dehydro-L-gulonate 2-dehydrogenase: B9H00_15710.
- D-Galactarate <=> 5-Dehydro-4-deoxy-D-glucarate. D-Galactarate <=> 5-Dehydro-4-deoxy-D-glucarate + H2O (R05608, EC 4.2.1.42). Catalysed by L-talarate/galactarate dehydratase: B9H00_15725.

Modules complete in this genome
- UDP-GlcA/GalA biosynthesis, UDP-Glc => UDP-GlcA => UDP-GalA (M00999)
